L-valine biosynthesis in Tenderia electrophaga (SeqCode)

Class: Amino-acid biosynthesis. Proteins placed by automatic annotation (unreviewed entries).

Sub-pathway: L-valine from pyruvate
Step 1 of 4: acetolactate synthase (EC 2.2.1.6). Genes: Tel_09955 (A0A0S2TE55), Tel_09960 (A0A0S2TI22)
  2 pyruvate + H(+) = (2S)-2-acetolactate + CO2 [RHEA:25249]
Step 2 of 4: ketol-acid reductoisomerase (NADP(+)) (EC 1.1.1.86); ketol-acid reductoisomerase [NAD(P)(+)] (EC 1.1.1.383). Genes: ilvC (Tel_09950, A0A0S2TE51)
  (2R)-2,3-dihydroxy-3-methylbutanoate + NADP(+) = (2S)-2-acetolactate + NADPH + H(+) [RHEA:22068]
  (2R,3R)-2,3-dihydroxy-3-methylpentanoate + NADP(+) = (S)-2-ethyl-2-hydroxy-3-oxobutanoate + NADPH + H(+) [RHEA:13493]
Step 3 of 4: dihydroxy-acid dehydratase (EC 4.2.1.9). Genes: ilvD (Tel_03940, A0A0S2TB25)
  (2R)-2,3-dihydroxy-3-methylbutanoate = 3-methyl-2-oxobutanoate + H2O [RHEA:24809]
  (2R,3R)-2,3-dihydroxy-3-methylpentanoate = (S)-3-methyl-2-oxopentanoate + H2O [RHEA:27694]
Step 4 of 4: branched-chain-amino-acid transaminase (EC 2.6.1.42). Genes: ilvE (Tel_02835, A0A0S2TAI6)
  L-valine + 2-oxoglutarate = 3-methyl-2-oxobutanoate + L-glutamate [RHEA:24813]
  L-isoleucine + 2-oxoglutarate = (S)-3-methyl-2-oxopentanoate + L-glutamate [RHEA:24801]
  L-leucine + 2-oxoglutarate = 4-methyl-2-oxopentanoate + L-glutamate [RHEA:18321]
